EMBL GEMs Nonlabens sediminis NBRC 100970: Citric Acid Cycle
Organism: Nonlabens sediminis NBRC 100970
10 reactions and 11 genes.
The model file names no subsystems; reactions are grouped by the subsystem or pathway that their identifiers have in BiGG, VMH, KEGG or MetaCyc, so a group may be only a fragment of its pathway.

1. Oxoglutarate dehydrogenase (dihydrolipoamide S-succinyltransferase) (AKGDb), EC 2.3.1.61
   CoA + S Succinyldihydrolipoamide => Succinyl-CoA + Dihydrolipoamide  (cytosol)
   Genes: WP_060523334.1

2. Succinyl-CoA synthetase (ADP-forming) (SUCOAS), EC 6.2.1.5
   ATP + CoA + Succinate <=> ADP + Phosphate + Succinyl-CoA  (cytosol)
   Genes: WP_060522378.1 and WP_060522386.1

3. Fumarase (FUM), EC 4.2.1.2
   Fumarate + H2O <=> L-Malate  (cytosol)
   Genes: WP_060522581.1

4. Malate dehydrogenase (MDH), EC 1.1.1.37
   L-Malate + NAD+ <=> H+ + NADH + Oxaloacetate  (cytosol)
   Genes: WP_042277468.1

5. Citrate synthase (CS), EC 2.3.3.3
   Acetyl-CoA + H2O + Oxaloacetate => Citrate + CoA + H+  (cytosol)
   Genes: WP_042278945.1

6. Aconitase (ACONT), EC 4.2.1.3
   Citrate <=> Isocitrate  (cytosol)
   Genes: WP_085774894.1

7. Isocitrate dehydrogenase (NADP) (ICDHyr), EC 1.1.1.42
   Isocitrate + NADP+ <=> 2-Oxoglutarate + CO2 + NADPH  (cytosol)
   Genes: WP_085775689.1

8. 2-Oxogluterate dehydrogenase (AKGDH), EC 2.3.1.61
   2-Oxoglutarate + CoA + NAD+ => CO2 + NADH + Succinyl-CoA  (cytosol)
   Genes: WP_042278560.1 and WP_060523334.1 and WP_085775574.1

9. 2 oxoglutarate decarboxylase (OXGDC), EC 4.1.1.71
   2-Oxoglutarate + H+ => CO2 + Succinic semialdehyde  (cytosol)
   Genes: WP_085774877.1 or WP_085775574.1

10. Citrate lyase (CITL), EC 4.1.3.6
   Citrate => Acetate + Oxaloacetate  (cytosol)